N-acetylmuramate degradation in Pedobacter frigidisoli

Class: Amino-sugar metabolism. Proteins placed by automatic annotation (unreviewed entries).

Member: N-acetylmuramic acid 6-phosphate etherase (EC 4.2.1.126). Genes: murQ (EZ449_07970, A0A4R0P4X1)
  N-acetyl-D-muramate 6-phosphate + H2O = N-acetyl-D-glucosamine 6-phosphate + (R)-lactate [RHEA:26410]
